Manes.18G082400 targets
Manihot esculenta, PlantRegMap

Method: promoter motif matches that lie in conserved elements or pass the FunTFBS conservation filter

Targets with a functional binding site (FunTFBS) (32):
Manes.01G118400 Manes.17G008300 Manes.17G078600 Manes.18G069000 Manes.17G018800 Manes.02G087300 Manes.04G020100 Manes.04G022700 Manes.S011800 Manes.02G111300 Manes.02G197900 Manes.10G029400 Manes.12G081300 Manes.15G024000 Manes.07G061700 Manes.10G138600 Manes.09G115100 Manes.10G023900 Manes.02G187500 Manes.07G107900 Manes.04G165400 Manes.09G060900 Manes.11G063700 Manes.11G135000 Manes.01G185900
Manes.04G089000 Manes.06G163800 Manes.15G003800 Manes.01G246000 Manes.11G134300 Manes.09G139300 Manes.16G001800

Targets with a motif in a conserved element (185):
Manes.01G003500 Manes.01G022000 Manes.01G035100 Manes.01G044600 Manes.01G046900 Manes.01G089100 Manes.01G107800 Manes.01G120000 Manes.01G121700 Manes.01G133800 Manes.01G141200 Manes.01G170800 Manes.01G184700 Manes.01G223400 Manes.01G267300 Manes.01G267800 Manes.01G271100 Manes.02G002600 Manes.02G004300 Manes.02G030600 Manes.02G044900 Manes.02G062400 Manes.02G063500 Manes.02G063600 Manes.02G083100
Manes.02G121600 Manes.02G126200 Manes.02G127500 Manes.02G130200 Manes.02G136200 Manes.02G148500 Manes.02G150000 Manes.02G166000 Manes.02G179100 Manes.02G180600 Manes.02G200700 Manes.02G203600 Manes.02G219400 Manes.03G021400 Manes.03G059600 Manes.03G076400 Manes.03G081200 Manes.03G104200 Manes.03G128200 Manes.03G128300 Manes.03G173200 Manes.03G178300 Manes.03G187100 Manes.03G188000 Manes.03G189800
Manes.04G006300 Manes.04G025700 Manes.04G040200 Manes.04G058000 Manes.04G058100 Manes.04G075100 Manes.04G075500 Manes.04G087600 Manes.04G088000 Manes.04G097200 Manes.04G108500 Manes.05G068100 Manes.05G101800 Manes.05G106900 Manes.05G154800 Manes.05G204600 Manes.06G030800 Manes.06G041200 Manes.06G051600 Manes.06G069400 Manes.06G071400 Manes.06G076600 Manes.06G120300 Manes.06G126900 Manes.06G127800
Manes.06G152100 Manes.06G154200 Manes.06G159900 Manes.07G011600 Manes.07G013700 Manes.07G017600 Manes.07G055900 Manes.07G064800 Manes.07G076900 Manes.07G086700 Manes.07G106300 Manes.07G110300 Manes.07G111200 Manes.08G011900 Manes.08G030700 Manes.08G045300 Manes.08G083600 Manes.08G108900 Manes.08G116400 Manes.08G137600 Manes.08G143000 Manes.08G150100 Manes.08G150300 Manes.08G163000 Manes.09G009100
Manes.09G018100 Manes.09G104200 Manes.09G129800 Manes.09G135800 Manes.09G146700 Manes.09G153000 Manes.09G159000 Manes.10G051200 Manes.10G073600 Manes.10G074000 Manes.10G132400 Manes.10G135400 Manes.11G051300 Manes.11G052700 Manes.11G065200 Manes.11G069800 Manes.11G131400 Manes.11G157500 Manes.12G009000 Manes.12G040200 Manes.12G058000 Manes.12G063700 Manes.12G084600 Manes.12G122000 Manes.12G130500
Manes.13G009400 Manes.13G036900 Manes.13G041200 Manes.13G068300 Manes.13G085000 Manes.13G085200 Manes.13G098100 Manes.13G102400 Manes.13G103600 Manes.13G148600 Manes.14G005000 Manes.14G005100 Manes.14G055300 Manes.14G059900 Manes.14G060000 Manes.14G067900 Manes.14G073600 Manes.14G093800 Manes.14G098000 Manes.14G100500 Manes.14G153000 Manes.14G155400 Manes.14G162200 Manes.14G173000 Manes.15G005600
Manes.15G020700 Manes.15G027400 Manes.15G032900 Manes.15G053900 Manes.15G098400 Manes.15G117600 Manes.15G141300 Manes.15G141600 Manes.15G148000 Manes.15G148100 Manes.15G154100 Manes.15G171100 Manes.15G184800 Manes.16G006700 Manes.16G012600 Manes.16G056600 Manes.16G079400 Manes.16G086000 Manes.17G007600 Manes.17G012200 Manes.17G016400 Manes.17G017100 Manes.17G020700 Manes.17G031500 Manes.17G109200
Manes.18G026900 Manes.18G055600 Manes.18G073800 Manes.18G087100 Manes.18G091600 Manes.18G104500 Manes.18G106700 Manes.18G122400 Manes.S022500 Manes.S093300
